A KEGG organism pathway
Organism: Coccidioides immitis (Eukaryotes > Fungi > Ascomycetes > Eurotiomycetes)
Genes are placed on KEGG's reference pathway by orthology. The organism may not use every step.

[Reaction sequence 1 (genes listed for only part of it)]
1) L-Aspartate => 4-Phospho-L-aspartate. ATP + L-Aspartate <=> ADP + 4-Phospho-L-aspartate (R00480, EC 2.7.2.4). Catalysed by aspartate kinase: CIMG_06366.
2) 4-Phospho-L-aspartate => L-Aspartate 4-semialdehyde. L-Aspartate 4-semialdehyde + Orthophosphate + NADP+ <=> 4-Phospho-L-aspartate + NADPH + H+ (R02291, EC 1.2.1.11). Catalysed by aspartate-semialdehyde dehydrogenase: CIMG_00392.
3) L-Aspartate 4-semialdehyde <=> L-Homoserine. L-Homoserine + NAD+ <=> L-Aspartate 4-semialdehyde + NADH + H+ (R01773, EC 1.1.1.3). Catalysed by homoserine dehydrogenase: CIMG_03660. Alternatively: L-Homoserine + NADP+ <=> L-Aspartate 4-semialdehyde + NADPH + H+ (R01775, EC 1.1.1.3). Catalysed by homoserine dehydrogenase: CIMG_03660.
4) L-Homoserine <=> O-Succinyl-L-homoserine. Succinyl-CoA + L-Homoserine <=> CoA + O-Succinyl-L-homoserine (R01777, EC 2.3.1.46). Catalysed by homoserine O-acetyltransferase/O-succinyltransferase: CIMG_06070.
5) O-Succinyl-L-homoserine => L-Cystathionine. O-Succinyl-L-homoserine + L-Cysteine <=> L-Cystathionine + Succinate (R03260, EC 2.5.1.48). Catalysed by cystathionine gamma-synthase: CIMG_02107, CIMG_03169.
6) From the product of step 3: L-Homoserine => O-Phospho-L-homoserine. ATP + L-Homoserine <=> ADP + O-Phospho-L-homoserine (R01771, EC 2.7.1.39). Catalysed by homoserine kinase: CIMG_04090.
7) O-Phospho-L-homoserine => L-Cystathionine. Reaction R13363. No gene is listed for this step.
8) L-Cystathionine => L-Homocysteine. L-Cystathionine + H2O <=> L-Homocysteine + Ammonia + Pyruvate (R01286, EC 4.4.1.13). Catalysed by cysteine-S-conjugate beta-lyase: CIMG_08682.
9) L-Homocysteine => L-Methionine. 5-Methyltetrahydropteroyltri-L-glutamate + L-Homocysteine <=> Tetrahydropteroyltri-L-glutamate + L-Methionine (R04405, EC 2.1.1.14). Catalysed by 5-methyltetrahydropteroyltriglutamate--homocysteine methyltransferase: CIMG_04062.

[Reaction sequence 2]
1) L-Methionine => S-Adenosyl-L-methionine. Orthophosphate + Diphosphate + S-Adenosyl-L-methionine <=> ATP + L-Methionine + H2O (R00177, EC 2.5.1.6). Catalysed by S-adenosylmethionine synthetase: CIMG_08970, CIMG_06442.
2) S-Adenosyl-L-methionine => S-Adenosyl-L-homocysteine. S-Adenosyl-L-methionine + DNA cytosine <=> S-Adenosyl-L-homocysteine + 5-Methylcytosine in DNA (R04858, EC 2.1.1.37). Catalysed by DNA (cytosine-5)-methyltransferase 1: CIMG_10138, CIMG_09340, CIMG_01762.
3) S-Adenosyl-L-homocysteine => L-Homocysteine. S-Adenosyl-L-homocysteine + H2O <=> Adenosine + L-Homocysteine (R00192, EC 3.13.2.1). Catalysed by adenosylhomocysteinase: CIMG_10311.
4) L-Serine + L-Homocysteine => L-Cystathionine. L-Serine + L-Homocysteine <=> L-Cystathionine + H2O (R01290, EC 4.2.1.22). Catalysed by cystathionine beta-synthase: CIMG_00957, CIMG_05649, CIMG_06088.

[Reaction sequence 3 (genes listed for only part of it)]
1) L-Methionine => S-Adenosyl-L-methionine. Reaction R00177 (CIMG_08970, CIMG_06442), as in step 1 of reaction sequence 2.
2) S-Adenosyl-L-methionine => S-Adenosylmethioninamine. S-Adenosyl-L-methionine + H+ <=> S-Adenosylmethioninamine + CO2 (R00178, EC 4.1.1.50). Catalysed by S-adenosylmethionine decarboxylase: CIMG06581 (CIMG_11774).
3) S-Adenosylmethioninamine => 5'-Methylthioadenosine. S-Adenosylmethioninamine + Putrescine <=> 5'-Methylthioadenosine + Spermidine (R01920, EC 2.5.1.16). Catalysed by spermidine synthase: CIMG_09600.
4) 5'-Methylthioadenosine => 5-Methylthio-D-ribose. Reaction R01401. No gene is listed for this step.
5) 5-Methylthio-D-ribose => S-Methyl-5-thio-D-ribose 1-phosphate. Reaction R04143. No gene is listed for this step.
- Alternative to steps 4-5: 5'-Methylthioadenosine => S-Methyl-5-thio-D-ribose 1-phosphate. 5'-Methylthioadenosine + Orthophosphate <=> Adenine + S-Methyl-5-thio-D-ribose 1-phosphate (R01402, EC 2.4.2.28). Catalysed by 5'-methylthioadenosine phosphorylase: CIMG_01361.
6) S-Methyl-5-thio-D-ribose 1-phosphate <=> S-Methyl-5-thio-D-ribulose 1-phosphate (R04420, EC 5.3.1.23). Catalysed by methylthioribose-1-phosphate isomerase: CIMG_07457.
7) S-Methyl-5-thio-D-ribulose 1-phosphate => 2,3-Diketo-5-methylthiopentyl-1-phosphate. S-Methyl-5-thio-D-ribulose 1-phosphate <=> 2,3-Diketo-5-methylthiopentyl-1-phosphate + H2O (R07392, EC 4.2.1.109). Catalysed by methylthioribulose-1-phosphate dehydratase: CIMG_00610.
8) 2,3-Diketo-5-methylthiopentyl-1-phosphate => 2-Hydroxy-3-keto-5-methylthiopentenyl-1-phosphate. Reaction R07393. No gene is listed for this step.
9) 2-Hydroxy-3-keto-5-methylthiopentenyl-1-phosphate => 1,2-Dihydroxy-5-(methylthio)pent-1-en-3-one. Reaction R07394. No gene is listed for this step.
10) 1,2-Dihydroxy-5-(methylthio)pent-1-en-3-one => 4-Methylthio-2-oxobutanoic acid. 1,2-Dihydroxy-5-(methylthio)pent-1-en-3-one + Oxygen <=> 4-Methylthio-2-oxobutanoic acid + Formate (R07364, EC 1.13.11.54). Catalysed by 1,2-dihydroxy-3-keto-5-methylthiopentene dioxygenase: CIMG_02680.
11) 4-Methylthio-2-oxobutanoic acid => L-Methionine. Reaction R07396 or R12507. No gene is listed for this step.

[Further reactions]
- L-Cystathionine <=> L-Cysteine. L-Cystathionine + H2O <=> L-Cysteine + Ammonia + 2-Oxobutanoate (R01001, EC 4.4.1.1). Catalysed by cystathionine gamma-lyase: CIMG_02214.
- O-Acetyl-L-serine + Hydrogen sulfide => L-Cysteine. O-Acetyl-L-serine + Hydrogen sulfide <=> L-Cysteine + Acetate (R00897, EC 2.5.1.47). Catalysed by cysteine synthase: CIMG_06430, CIMG_04274; O-acetylhomoserine/O-acetylserine sulfhydrylase: CIMG_06302.
- 1,2-Dihydroxy-5-(methylthio)pent-1-en-3-one => 3-(Methylthio)propanoate. 1,2-Dihydroxy-5-(methylthio)pent-1-en-3-one + Oxygen <=> 3-(Methylthio)propanoate + Formate + CO (R07363, EC 1.13.11.53). Catalysed by 1,2-dihydroxy-3-keto-5-methylthiopentene dioxygenase: CIMG_02680.
- L-Homocysteine => L-Methionine. S-Methyl-L-methionine + L-Homocysteine <=> 2 L-Methionine (R11063, EC 2.1.1.10). Catalysed by homocysteine S-methyltransferase: CIMG06640 (CIMG_11788).
- L-Homoserine => O-Acetyl-L-homoserine. Acetyl-CoA + L-Homoserine <=> CoA + O-Acetyl-L-homoserine (R01776, EC 2.3.1.31). Catalysed by homoserine O-acetyltransferase/O-succinyltransferase: CIMG_06070.
- O-Acetyl-L-homoserine => L-Homocysteine. O-Acetyl-L-homoserine + Thiosulfate + Thioredoxin + H+ <=> L-Homocysteine + Sulfite + Thioredoxin disulfide + Acetate (R02026). Catalysed by cystathionine gamma-synthase: CIMG_02107, CIMG_03169.
- O-Acetyl-L-homoserine => L-Cystathionine. O-Acetyl-L-homoserine + L-Cysteine <=> L-Cystathionine + Acetate (R03217, EC 2.5.1.48). Catalysed by cystathionine gamma-synthase: CIMG_02107, CIMG_03169.
- O-Succinyl-L-homoserine => 2-Oxobutanoate. O-Succinyl-L-homoserine + H2O <=> 2-Oxobutanoate + Succinate + Ammonia (R00999, EC 2.5.1.48). Catalysed by cystathionine gamma-synthase: CIMG_02107, CIMG_03169.
- 2-Oxobutanoate <=> (S)-2-Aminobutanoate. (S)-2-Aminobutanoate + 2-Oxoglutarate <=> 2-Oxobutanoate + L-Glutamate (R10991, EC 2.6.1.42). Catalysed by branched-chain amino acid aminotransferase: CIMG_04203, CIMG_09913.
- (S)-2-Aminobutanoate => gamma-L-Glutamyl-L-2-aminobutyrate. ATP + L-Glutamate + (S)-2-Aminobutanoate <=> ADP + Orthophosphate + gamma-L-Glutamyl-L-2-aminobutyrate (R10993, EC 6.3.2.2). Catalysed by glutamate---cysteine ligase catalytic subunit: CIMG_00084; glutamate---cysteine ligase regulatory subunit: CIMG_00131.
- gamma-L-Glutamyl-L-2-aminobutyrate => Ophthalmate. ATP + gamma-L-Glutamyl-L-2-aminobutyrate + Glycine <=> ADP + Orthophosphate + Ophthalmate (R10994, EC 6.3.2.3). Catalysed by glutathione synthase: CIMG_06002.
- O-Succinyl-L-homoserine => L-Homocysteine. O-Succinyl-L-homoserine + Hydrogen sulfide <=> L-Homocysteine + Succinate (R01288, EC 2.5.1.48). Catalysed by cystathionine gamma-synthase: CIMG_02107, CIMG_03169.
- L-Cysteine <=> Pyruvate. L-Cysteine + H2O <=> Hydrogen sulfide + Pyruvate + Ammonia (R00782, EC 4.4.1.1, 4.4.1.13). Catalysed by cystathionine gamma-lyase: CIMG_02214; cysteine-S-conjugate beta-lyase: CIMG_08682.
- L-Cysteine => 3-Sulfino-L-alanine. L-Cysteine + Oxygen <=> 3-Sulfino-L-alanine (R00893, EC 1.13.11.20). Catalysed by cysteine dioxygenase: CIMG_03912.
- 3-Sulfino-L-alanine => 3-Sulfinylpyruvate. 3-Sulfino-L-alanine + 2-Oxoglutarate <=> 3-Sulfinylpyruvate + L-Glutamate (R02619, EC 2.6.1.1). Catalysed by aspartate aminotransferase, cytoplasmic: CIMG_07862, CIMG_01096; aspartate aminotransferase, mitochondrial: CIMG_01452.
- Mercaptopyruvate => Pyruvate. Mercaptopyruvate + Thioredoxin <=> Hydrogen sulfide + Pyruvate + Thioredoxin disulfide (R03105, EC 2.8.1.2). Catalysed by thiosulfate/3-mercaptopyruvate sulfurtransferase: CIMG_08097.
- L-Cysteine <=> Mercaptopyruvate. L-Cysteine + 2-Oxoglutarate <=> Mercaptopyruvate + Glutamate (R00896, EC 2.6.1.1). Catalysed by aspartate aminotransferase, cytoplasmic: CIMG_07862, CIMG_01096; aspartate aminotransferase, mitochondrial: CIMG_01452.
- L-Cysteate <=> 3-Sulfopyruvate. L-Cysteate + 2-Oxoglutarate <=> 3-Sulfopyruvate + L-Glutamate (R02433, EC 2.6.1.1). Catalysed by aspartate aminotransferase, cytoplasmic: CIMG_07862, CIMG_01096; aspartate aminotransferase, mitochondrial: CIMG_01452.
- L-Cystine => Thiocysteine. L-Cystine + H2O <=> Pyruvate + Ammonia + Thiocysteine (R02408, EC 4.4.1.1, 4.4.1.13). Catalysed by cystathionine gamma-lyase: CIMG_02214; cysteine-S-conjugate beta-lyase: CIMG_08682.
- L-Serine => Dehydroalanine. L-Serine <=> Dehydroalanine + H2O (R00590, EC 4.3.1.17). Catalysed by L-serine/L-threonine ammonia-lyase: CIMG_05728.
- O-Phospho-L-serine <=> 3-Phosphonooxypyruvate. O-Phospho-L-serine + 2-Oxoglutarate <=> 3-Phosphonooxypyruvate + L-Glutamate (R04173, EC 2.6.1.52). Catalysed by phosphoserine aminotransferase: CIMG_02638.
- 3-Phosphonooxypyruvate <=> 3-Phospho-D-glycerate. 3-Phospho-D-glycerate + NAD+ <=> 3-Phosphonooxypyruvate + NADH + H+ (R01513, EC 1.1.1.95). Catalysed by D-3-phosphoglycerate dehydrogenase / 2-oxoglutarate reductase: CIMG_06353, CIMG_01241.
- O-Phospho-L-serine => L-Cysteine. O-Phospho-L-serine + Hydrogen sulfide <=> L-Cysteine + Orthophosphate (R07274, EC 2.5.1.47). Catalysed by cysteine synthase: CIMG_06430, CIMG_04274.
- 1-Aminocyclopropane-1-carboxylate => 2-Oxobutanoate. 1-Aminocyclopropane-1-carboxylate + H2O <=> 2-Oxobutanoate + Ammonia (R00997, EC 3.5.99.7). Catalysed by 1-aminocyclopropane-1-carboxylate deaminase: CIMG_02231.
- L-Methionine S-oxide => L-Methionine. L-Methionine + Thioredoxin disulfide + H2O <=> L-Methionine S-oxide + Thioredoxin (R02025, EC 1.8.4.14). Catalysed by L-methionine (R)-S-oxide reductase: CIMG_00176.
- (2R)-3-Sulfolactate <=> 3-Sulfopyruvate. (2R)-3-Sulfolactate + NAD+ <=> 3-Sulfopyruvate + NADH + H+ (R07136, EC 1.1.1.37). Catalysed by malate dehydrogenase: CIMG_02580, CIMG_05466.

[Other genes on the map]
- CIMG_04628: aromatic aminotransferase Aro8 [K00838; EC 2.6.1.57, 2.6.1.39, 2.6.1.27, 2.6.1.5]

The pathway described above: Cysteine and methionine metabolism - Coccidioides immitis
KEGG pathway cim00270
Class: Metabolism > Amino acid metabolism

[Modules complete in this genome]
- Methionine degradation (M00035)
- Cysteine biosynthesis, homocysteine + serine => cysteine (M00338)
- Methionine biosynthesis, aspartate => homoserine => methionine (M00017)
